Valine, leucine and isoleucine biosynthesis - Porphyromonas crevioricanis
KEGG pathway pcre00290
Organism: Porphyromonas crevioricanis (Prokaryotes > Bacteria > Bacteroidota > Porphyromonas)
The steps and any description are KEGG's general ones. This genome's genes are matched to them by orthology.
Class: Metabolism > Amino acid metabolism

Reactions:
3-Methyl-2-oxobutanoic acid => L-Valine. L-Valine + 2-Oxoglutarate <=> 3-Methyl-2-oxobutanoic acid + L-Glutamate (R01214, EC 2.6.1.42). Catalysed by branched-chain amino acid aminotransferase: ilvE (NCTC12858_01764).
(S)-3-Methyl-2-oxopentanoic acid => L-Isoleucine. L-Isoleucine + 2-Oxoglutarate <=> (S)-3-Methyl-2-oxopentanoic acid + L-Glutamate (R02199, EC 2.6.1.42). Catalysed by branched-chain amino acid aminotransferase: ilvE.
L-Leucine <=> 4-Methyl-2-oxopentanoate. L-Leucine + 2-Oxoglutarate <=> 4-Methyl-2-oxopentanoate + L-Glutamate (R01090, EC 2.6.1.42). Catalysed by branched-chain amino acid aminotransferase: ilvE.
